Gut microbiome atlas model msp_1310: Sphingolipid metabolism
Organism: unclassified Flavonifractor (metagenomic species pangenome msp_1310)
3 reactions.
The model file names no subsystems; reactions are grouped by the subsystem or pathway that their identifiers have in BiGG, VMH, KEGG or MetaCyc, so a group may be only a fragment of its pathway.

- H2O + LacCer → beta D-Galactose + Glucocerebroside in the cytosol. beta-D-Galactosyl-1,4-beta-D-glucosylceramide galactohydrolase (EC 3.2.1.23), no gene assigned.
- H2O + Glucocerebroside → D-Glucose + Ceramide in the cytosol. D-Glucosyl-N-acylsphingosine glucohydrolase (EC 3.2.1.45), no gene assigned.
- H2O + GM4 → Neu5Ac + Cerebroside in the cytosol. Acylneuraminyl hydrolase (EC 3.2.1.18), no gene assigned.